One subsystem of Gut microbiome atlas model msp_1386, a genome-scale metabolic model of unclassified Ruminococcaceae (metagenomic species pangenome msp_1386): 14 reactions.
The model file names no subsystems; reactions are grouped by the subsystem or pathway that their identifiers have in BiGG, VMH, KEGG or MetaCyc, so a group may be only a fragment of its pathway.

1. L-Alanine:tRNA(Ala) ligase (AMP-forming), EC 6.1.1.7
   ATP + L-Alanine + H+ + tRNA(Ala) => PPi + AMP + L-Alanyl-tRNA  (cytosol)

2. L-Arginine:tRNA(Arg) ligase (AMP-forming), EC 6.1.1.19
   ATP + L-Arginine + H+ + tRNA(Arg) => PPi + AMP + L-Arginyl-tRNA  (cytosol)

3. L-Glutamine:tRNA(Gln) ligase (AMP-forming), EC 6.1.1.18
   ATP + L-Glutamine + H+ + tRNA(Gln) => PPi + AMP + Gln-tRNA(Gln)  (cytosol)

4. Glycine:tRNA(Gly) ligase (AMP-forming), EC 6.1.1.14
   ATP + Glycine + H+ + tRNA(Gly) => PPi + AMP + Glycyl-tRNA(Gly)  (cytosol)

5. L-Histidine:tRNA(His) ligase (AMP-forming), EC 6.1.1.21
   ATP + H+ + L-Histidine + tRNA(His) => PPi + AMP + L-Histidyl-tRNA(His)  (cytosol)

6. L-Isoleucine:tRNA(Ile) ligase (AMP-forming), EC 6.1.1.5
   ATP + H+ + L-Isoleucine + tRNA(Ile) => PPi + AMP + L-Isoleucyl-tRNA(Ile)  (cytosol)

7. L-Leucine:tRNA(Leu) ligase (AMP-forming), EC 6.1.1.4
   ATP + H+ + L-Leucine + tRNA(Leu) => PPi + AMP + L-Leucyl-tRNA  (cytosol)

8. L-Methionine:tRNAMet ligase (AMP-forming), EC 6.1.1.10
   ATP + L-Methionine + H+ + tRNA(Met) => PPi + AMP + L-Methionyl-tRNA  (cytosol)

9. L-Phenylalanine:tRNA(Ala) ligase (AMP-forming), EC 6.1.1.20
   ATP + L-Phenylalanine + H+ + tRNA(Phe) => PPi + AMP + L-Phenylalanyl-tRNA(Phe)  (cytosol)

10. L-Proline:tRNA(Pro) ligase (AMP-forming), EC 6.1.1.15
   ATP + H+ + L-Proline + tRNA(Pro) => PPi + AMP + L-Prolyl-tRNA(Pro)  (cytosol)

11. L-Serine:tRNA(Ser) ligase (AMP-forming), EC 6.1.1.11
   ATP + L-Serine + tRNA(Ser) => PPi + AMP + L-Seryl-tRNA(Ser)  (cytosol)

12. L-Threonine:tRNA(Thr) ligase (AMP-forming), EC 6.1.1.3
   ATP + L-Threonine + tRNA(Thr) => PPi + AMP + L-Threonyl-tRNA(Thr)  (cytosol)

13. L-Valine:tRNAVal ligase (AMP-forming), EC 6.1.1.9
   ATP + H+ + L-Valine + tRNA(Val) => PPi + AMP + L-Valyl-tRNA(Val)  (cytosol)

14. L-Aspartate:tRNA(Asp) ligase (AMP-forming), EC 6.1.1.12, 6.1.1.23
   ATP + L-Aspartate + H+ + tRNA(Asp) => PPi + AMP + L-Aspartyl-tRNA(Asp)  (cytosol)

Subsystem: Aminoacyl-tRNA biosynthesis